Target: Kcnd3
Organism: Rattus norvegicus (translated from human by orthology)
Identifier: A0A0G2JSN5

Regulation collected from pathway and interaction resources:
- Egfr activates Kcnd3 [PhosphoSite, SIGNOR, iPTMnet; PMID 22198508]
- Fgr (Tyrosine-protein kinase Fgr) activates Kcnd3 [SIGNOR; PMID 22198508]
- Fyn activates Kcnd3 [SIGNOR; PMID 22198508]
- Lyn (Tyrosine-protein kinase Lyn) activates Kcnd3 [SIGNOR; PMID 22198508]
- Src (Proto-oncogene tyrosine-protein kinase Src) activates Kcnd3 [PhosphoSite, SIGNOR, iPTMnet; PMID 22198508]
- A0A0G2JSI8 regulates transcription of Kcnd3 [HTRIdb; PMID 20610535]
- E2f4 regulates transcription of Kcnd3 [HTRIdb; PMID 17531812]
- Foxa1 regulates transcription of Kcnd3 [HOCOMOCO, PAZAR, DoRothEA confidence C; PMID 21572391]
- Binding partners, no direction known: Kcnd3 [HINT, HPRD; PMID 14980207, 17187064, 34997220]; Kcnip1 [HINT, Lit-BM-17; PMID 17187064, 34997220]; Kcnip2 [HINT, HPRD; PMID 34997220, 12928444]